EMBL GEMs Acidihalobacter prosperus F5, a genome-scale metabolic model of Acidihalobacter prosperus F5: subsystems with one or two reactions
The model file names no subsystems; reactions are grouped by the subsystem or pathway that their identifiers have in BiGG, VMH, KEGG or MetaCyc, so a group may be only a fragment of its pathway.

1. 5 carboxymethyl 2 hydroxymuconate delta isomerase, EC 5.3.3.10
   5-Carboxymethyl-2-hydroxymuconate → 5-Carboxy-2-oxohept-3-enedioate  (cytosol)
2. 2-hydroxyhepta-2,4-diene-1,7-dioate isomerase
   2-Hydroxyhepta-2-4-dienedioate ⇌ 2-Oxohept-3-ene-1,7-dioate  (cytosol)
   Genes: WP_070077937.1
Subsystem: Tyrosine metabolism

1. Phosphoacetylglucosamine mutase, EC 5.4.2.3
   N-Acetyl-D-glucosamine 6-phosphate ⇌ N-Acetyl-D-glucosamine 1-phosphate  (cytosol)
Subsystem: Aminosugars metabolism

1. Acetolactate decarboxylase, EC 4.1.1.5
   (S)-2-Acetolactate + H+ → CO2 + R Acetoin  (cytosol)
Subsystem: Carbohydrate Metabolism

1. Acetyl-CoA synthase (propionate), EC 6.2.1.17
   ATP + CoA + Propionate (n-C3:0) → AMP + Propanoyl-CoA + Diphosphate  (cytosol)
   Genes: WP_070079944.1
Subsystem: Propanoate metabolism

1. Deoxycytidine kinase, EC 2.7.1.145, 2.7.1.213, 2.7.1.74
   ATP + Deoxycytidine → ADP + DCMP + H+  (cytosol)
2. Deoxyinosine kinase
   ATP + Deoxyinosine → ADP + DIMP  (cytosol)
   Genes: WP_083251361.1
Subsystem: Nucleotides and nucleic acids

1. Adenylate kinase (Inorganic triphosphate), EC 2.7.4.3
   AMP + Inorganic triphosphate ⇌ ADP + Diphosphate  (cytosol)
   Genes: WP_070079165.1
2. CTP synthase  NH3, EC 6.3.4.2
   ATP + Ammonium + UTP → ADP + CTP + 2 H+ + Phosphate  (cytosol)
   Genes: WP_070077673.1
Subsystem: Nucleotide Metabolism

1. Adenylate kinase (d form)
   DAMP + DATP ⇌ 2 DADP  (cytosol)
   Genes: WP_070079165.1
2. Sulfate adenylyltransferase, EC 2.7.7.4
   ATP + H+ + Sulfate → Adenosine 5'-phosphosulfate + Diphosphate  (cytosol)
   Genes: WP_070077831.1 or WP_070079914.1 or (WP_070078203.1 and WP_070078204.1)
Subsystem: Nucleotides

1. Acetamide transport, extracellular
   Acetamide [extracellular space] ⇌ Acetamide [cytosol]
Subsystem: Transport of unknown mechanism

1. 4 amino 5 hydroxymethyl 2 methylpyrimidine synthetase
   5-amino-1-(5-phospho-D-ribosyl)imidazole + H2O → 4-Amino-5-hydroxymethyl-2-methylpyrimidine + Glycolaldehyde + 0.5 O2 + Phosphate  (cytosol)
   Genes: WP_070077453.1
Subsystem: Coenzymes and prosthetic groups

1. Phosphoribosylaminoimidazole carboxylase  ATP dependent
   5-amino-1-(5-phospho-D-ribosyl)imidazole + ATP + CO2 + H2O → 5-amino-1-(5-phospho-D-ribosyl)imidazole-4-carboxylate + ADP + 2 H+ + Phosphate  (cytosol)
   Genes: WP_070077247.1 and WP_070077248.1
Subsystem: Purine metabolism (De novo)

1. L-alanine dehydrogenase, EC 1.4.1.1
   L-Alanine + H2O + NAD+ → H+ + NADH + Ammonium + Pyruvate  (cytosol)
   Genes: WP_070077792.1
2. Ornithine transacetylase, EC 2.3.1.35
   N2-Acetyl-L-ornithine + L-Glutamate ⇌ N-Acetyl-L-glutamate + Ornithine  (cytosol)
   Genes: WP_070077668.1 or WP_070079353.1
Subsystem: Amino Acid Metabolism

1. Alcohol dehydrogenase  glycerol  NADP, EC 1.1.1.72
   D-Glyceraldehyde + H+ + NADPH → Glycerol + NADP+  (cytosol)
   Genes: WP_070078491.1 or WP_070079689.1
Subsystem: Glycerolipid metabolism

1. Peroxidase (multiple substrates), EC 1.11.1.7
   Hydrogen peroxide + Methanol → Formaldehyde + 2 H2O  (cytosol)
   Genes: WP_070079485.1
2. Aldehyde dehydrogenase  formaldehyde  NAD, EC 1.2.1.46
   Formaldehyde + H2O + NAD+ → Formate + 2 H+ + NADH  (cytosol)
   Genes: WP_070077976.1
Subsystem: Redox Metabolism

1. Allantoin transport in via proton symport
   Allantoin [extracellular space] + H+ [extracellular space] ⇌ Allantoin [cytosol] + H+ [cytosol]
2. Deoxyguanosine kinase, EC 2.7.1.113, 2.7.1.145, 2.7.1.74
   ATP + Deoxyguanosine → ADP + DGMP + H+  (cytosol)
   Genes: WP_083251361.1
Subsystem: Purine metabolism

1. Adenosine 5'-phosphosulfate reductase;, EC 1.8.4.10
   Adenosine 5'-phosphosulfate + Reduced thioredoxin → AMP + 2 H+ + Sulfite + Oxidized thioredoxin  (cytosol)
   Genes: WP_070077827.1
Subsystem: Sulfur metabolism

1. Betaine-aldehyde dehydrogenase, EC 1.2.1.8
   Betaine aldehyde + H2O + NAD+ → Glycine betaine + 2 H+ + NADH  (cytosol)
2. SER AL, EC 4.3.1.19
   L-Serine → H+ + Pyruvate + Ammonia  (cytosol)
   Genes: WP_070077484.1
Subsystem: Glycine, serine and threonine metabolism

1. Cellobiose phosphorylase, EC 2.4.1.20
   Phosphate + Cellobiose ⇌ D-Glucose 1-phosphate + D-Glucose  (cytosol)
   Genes: WP_083251282.1
Subsystem: Cellulose Metabolism

1. Choline sulfate ABC transporter
   ATP [cytosol] + H2O [cytosol] + Choline sulfate [periplasm] → ADP [cytosol] + H+ [cytosol] + Phosphate [cytosol] + Choline sulfate [cytosol]
Subsystem: Transport, ABC system

1. CHOLINE-SULFATASE-RXN, EC 3.1.6.6
   H2O + Choline sulfate → Choline + H+ + Sulfate  (cytosol)
Subsystem: Alternate Carbon and Nitrogen source, Amines and Polyamines Metabolism

1. DCTP deaminase, EC 3.5.4.13
   CTP + H+ + H2O → Ammonium + UTP  (cytosol)
   Genes: WP_070079268.1
2. Uridine kinase (ITP:Uridine), EC 2.7.1.48
   ITP + Uridine → H+ + IDP + UMP  (cytosol)
Subsystem: Pyrimidine metabolism

1. Dihydroneopterin aldolase
   Dihydroneopterin → Glycolaldehyde + 2 Amino 4 hydroxy 6 hydroxymethyl 7 8 dihydropteridine  (cytosol)
2. Dihydropteroate synthase
   4-Aminobenzoate + 2 Amino 4 hydroxy 6 hydroxymethyl 7 8 dihydropteridine → Dihydropteroate + H2O  (cytosol)
   Genes: WP_083251527.1
Subsystem: Folate biosynthesis

1. GTP cyclohydrolase II
   GTP + 3 H2O → Formate + 2 H+ + Diphosphate + 2 5 Diamino 6 hydroxy 4 5 phosphoribosylamino pyrimidine  (cytosol)
   Genes: WP_070077683.1
2. Diaminohydroxyphosphoribosylaminopyrimidine deaminase
   H+ + H2O + 2 5 Diamino 6 hydroxy 4 5 phosphoribosylamino pyrimidine → 5-Amino-6-(5'-phosphoribosylamino)uracil + Ammonium  (cytosol)
   Genes: WP_070079876.1
Subsystem: Riboflavin metabolism

1. Dihydrouracil dehydrogenase (NADP), EC 1.3.1.2
   5,6-dihydrouracil + NADP+ ⇌ H+ + NADPH + Uracil  (cytosol)
   Genes: WP_083251557.1
Subsystem: Pyrimidine catabolism

1. Fatty acid  CoA ligase  hexadecanoate, EC 6.2.1.3
   ATP + CoA + Hexadecanoate (n-C16:0) → AMP + Palmitoyl-CoA (n-C16:0CoA) + Diphosphate  (cytosol)
   Genes: WP_070079732.1
Subsystem: Fatty acid activation

1. D Fructose 1 phosphate D glyceraldehyde 3 phosphate lyase, EC 4.1.2.13
   D-Fructose 1-phosphate ⇌ Dihydroxyacetone phosphate + D-Glyceraldehyde  (cytosol)
   Genes: WP_070078231.1
Subsystem: Fructose and mannose metabolism

1. Glycerol-3-phosphate dehydrogenase (FAD), EC 1.1.99.5
   FAD + Glycerol 3-phosphate → Dihydroxyacetone phosphate + FADH2  (cytosol)
   Genes: WP_070078559.1
2. Ribulose-bisphosphate carboxylase, EC 4.1.1.39
   CO2 + H2O + D-Ribulose 1,5-bisphosphate → 2 3-Phospho-D-glycerate + 2 H+  (cytosol)
   Genes: WP_070077805.1 or (WP_070077250.1 and WP_070077251.1)
Subsystem: Central Metabolism

1. GGLUCT2
   5 L Glutamyl L alanine → L-Alanine + 5-Oxoproline  (cytosol)
Subsystem: Membrane Metabolism

1. Beta-glucuronidase (tryptophanyl)
   H2O + Tryptophanyl-beta-D-glucuronide → D-Glucuronate + H+ + L-Tryptophan  (cytosol)
2. Glucuronosyltransferase (tryptophanyl)
   L-Tryptophan + UDP-D-glucuronate ⇌ UDP + Tryptophanyl-beta-D-glucuronide  (cytosol)
Subsystem: Galactose metabolism

1. Glycolate oxidase, EC 1.1.3.15
   Glycolate + O2 → Glyoxylate + Hydrogen peroxide  (cytosol)
   Genes: WP_070079707.1 and WP_070079708.1 and WP_070079709.1
2. Serine-glyoxilate aminotransferase, EC 2.6.1.45
   Glyoxylate + L-Serine ⇌ Glycine + Hydroxypyruvate  (cytosol)
Subsystem: Glyoxylate and dicarboxylate metabolism

1. Glyoxalase I; Ni-dependent, EC 4.4.1.5
   (R)-S-Lactoylglutathione ⇌ Reduced glutathione + Methylglyoxal  (cytosol)
   Genes: WP_070077659.1
2. Phosphoribulokinase, EC 2.7.1.19
   ATP + D-Ribulose 5-phosphate → ADP + H+ + D-Ribulose 1,5-bisphosphate  (cytosol)
Subsystem: Calvin cycle/Pentose phosphate pathway

1. Glutathione peridoxase, EC 1.11.1.9
   2 Reduced glutathione + Hydrogen peroxide → Oxidized glutathione + 2 H2O  (cytosol)
   Genes: WP_070077839.1 or WP_083251103.1
2. 5-Oxoproline amidohydrolase (ATP-hydrolysing) (ir), EC 3.5.2.9
   ATP + 2 H2O + 5-Oxoproline → ADP + L-Glutamate + H+ + Phosphate  (cytosol)
Subsystem: Glutathione metabolism

1. Alpha glucosidase, EC 3.2.1.20
   H2O + Maltose → 2 D-Glucose  (cytosol)
   Genes: WP_070078363.1
Subsystem: Starch and sucrose metabolism

1. 2C-methyl-D-erythritol 2,4 cyclodiphosphate dehydratase
   2-C-methyl-D-erythritol 2,4-cyclodiphosphate + H+ → 1-hydroxy-2-methyl-2-(E)-butenyl 4-diphosphate + H2O  (cytosol)
   Genes: WP_070078305.1
Subsystem: Polyprenyl Metabolism

1. Myo Inositol 1 phosphate synthase, EC 5.5.1.4
   D-Glucose 6-phosphate → 1D-myo-Inositol 1-phosphate  (cytosol)
   Genes: WP_070078075.1
Subsystem: Inositol phosphate metabolism

1. Methylmalonate-semialdehyde dehydrogenase (propanol), EC 1.2.1.87
   CoA + NAD+ + Propanal ⇌ H+ + NADH + Propanoyl-CoA  (cytosol)
   Genes: WP_070077791.1
Subsystem: 1 2 Propanediol Catabolism

1. Methylmalonate-semialdehyde dehydrogenase (malonic semialdehyde), EC 1.2.1.27
   CoA + Malonate semialdehyde + NAD+ → Acetyl-CoA + CO2 + NADH  (cytosol)
   Genes: WP_070077791.1
Subsystem: Inositol Metabolism

1. MOTS
   Maltoheptaose → Maltooligosyltrehalose  (cytosol)
2. MOTH
   H2O + Maltooligosyltrehalose → Maltopentaose + Trehalose  (cytosol)
Subsystem: Sugar Metabolism

1. NAPRTase, EC 2.4.2.11
   H+ + Nicotinate + 5-Phospho-alpha-D-ribose 1-diphosphate → Nicotinate D-ribonucleotide + Diphosphate  (cytosol)
   Genes: WP_083251363.1
Subsystem: Nicotinate and nicotinamide metabolism

1. Ammomnium proton dissociation
   H+ + Ammonia ⇌ Ammonium  (cytosol)
   Genes: none (spontaneous)
Subsystem: Other

1. Nucleoside-triphosphatase (ATP), EC 3.6.4.9
   ATP + H2O → ADP + H+ + Phosphate  (cytosol)
   Genes: WP_070077914.1 or WP_070077946.1 or WP_070079928.1
2. ATP maintenance requirement, EC 3.6.1.15, 3.6.1.3, 3.6.1.5
   ATP + H2O → ADP + H+ + Phosphate  (cytosol)
   Genes: none (spontaneous)
Subsystem: Biomass and maintenance functions

1. Pyruvate dehydrogenase (lipoamide), EC 1.2.4.1
   H+ + Pyruvate + Lipoamide → CO2 + S-Acetyldihydrolipoamide  (cytosol)
   Genes: WP_070077639.1
2. Pyruvate dehydrogenase (dihydrolipoamide) reversible, EC 2.3.1.12
   CoA + S-Acetyldihydrolipoamide ⇌ Acetyl-CoA + Dihydrolipoamide  (cytosol)
   Genes: WP_070077640.1
Subsystem: Gluconeogenesis

1. Polyphosphate kinase
   ATP + Diphosphate → ADP + Inorganic triphosphate  (cytosol)
   Genes: WP_070077452.1 or WP_070077625.1
2. Polyphosphate kinase
   ATP + Phosphate → ADP + Diphosphate  (cytosol)
   Genes: WP_070077452.1
Subsystem: Respiration

1. Raffinose hydrolase, EC 3.2.1.26
   H2O + Raffinose → D-Fructose + Melibiose  (periplasm)
Subsystem: Alternate Carbon source

1. Ribulose-bisphosphate carboxylase, EC 4.1.1.39
   O2 + D-Ribulose 1,5-bisphosphate → 2-Phosphoglycolate + 3-Phospho-D-glycerate + 2 H+  (cytosol)
   Genes: WP_070077250.1 and WP_070077251.1
Subsystem: Carbon fixation

1. Sulfinoalanine decarboxylase, EC 4.1.1.15, 4.1.1.29
   L-Cysteate → CO2 + Taurine  (cytosol)
2. O succinylhomoserine lyase  methanethiol, EC 4.2.99.9
   O-Succinyl-L-homoserine + Methanethiol → H+ + L-Methionine + Succinate  (cytosol)
Subsystem: Amino acids and related molecules

1. Sucrose phosphate synthase, EC 2.4.1.14
   D-Fructose 6-phosphate + UDPglucose → H+ + Sucrose 6-phosphate + UDP  (cytosol)
   Genes: WP_070079443.1
Subsystem: Glycogen and sucrose metabolism

1. Succinyl-coA reductase (NADPH), EC 1.2.1.76
   H+ + NADPH + Succinyl-CoA ⇌ CoA + NADP+ + Succinic semialdehyde  (cytosol)
   Genes: WP_070077482.1
Subsystem: Oxidoreduction of electron transfer metabolites

1. Hydrogen peroxide reductase (thioredoxin), EC 1.11.1.16
   Hydrogen peroxide + Reduced thioredoxin → 2 H2O + Oxidized thioredoxin  (cytosol)
   Genes: (WP_070077479.1 and WP_070077495.1) or (WP_070077495.1 and WP_070077651.1) or (WP_070077495.1 and WP_070079833.1) or (WP_070077495.1 and WP_070079942.1)
Subsystem: Cofactor and Prosthetic Group Metabolism

1. L-threonine transport via ABC system
   ATP [cytosol] + H2O [cytosol] + L-Threonine [extracellular space] → ADP [cytosol] + H+ [cytosol] + Phosphate [cytosol] + L-Threonine [cytosol]
   Genes: WP_070078488.1 and WP_070078489.1 and WP_070078490.1 and WP_070079995.1 and WP_070079996.1
Subsystem: ATP-driven transport

1. Thiaminase, EC 3.5.99.2
   H2O + Thiamin → 4-Amino-5-hydroxymethyl-2-methylpyrimidine + 4-Methyl-5-(2-hydroxyethyl)-thiazole + H+  (cytosol)
Subsystem: Thiamine metabolism

1. Tryptophan transaminase, EC 2.6.1.27
   2-Oxoglutarate + L-Tryptophan ⇌ L-Glutamate + Indolepyruvate  (cytosol)
   Genes: WP_070080013.1
Subsystem: Tryptophan metabolism